Organism: Koleobacter methoxysyntrophicus. Proteins placed by automatic annotation (unreviewed entries).

Sub-pathway: L-tryptophan from chorismate
Step 1 of 5: anthranilate synthase (EC 4.1.3.27). Genes: trpE (H0A61_00406, A0A8A0RLJ0)
  chorismate + L-glutamine = anthranilate + pyruvate + L-glutamate + H(+) [RHEA:21732]
Step 2 of 5: anthranilate phosphoribosyltransferase (EC 2.4.2.18). Genes: trpGD (H0A61_00405, A0A8A0RIH7)
  N-(5-phospho-beta-D-ribosyl)anthranilate + diphosphate = 5-phospho-alpha-D-ribose 1-diphosphate + anthranilate [RHEA:11768]
Step 3 of 5: phosphoribosylanthranilate isomerase (EC 5.3.1.24). Genes: trpF (H0A61_00403, A0A8A0RIN7)
  N-(5-phospho-beta-D-ribosyl)anthranilate = 1-(2-carboxyphenylamino)-1-deoxy-D-ribulose 5-phosphate [RHEA:21540]
Step 4 of 5: indole-3-glycerol-phosphate synthase (EC 4.1.1.48). Genes: trpC (H0A61_00404, A0A8A0RK54)
  1-(2-carboxyphenylamino)-1-deoxy-D-ribulose 5-phosphate + H(+) = (1S,2R)-1-C-(indol-3-yl)glycerol 3-phosphate + CO2 + H2O [RHEA:23476]
Step 5 of 5: tryptophan synthase (EC 4.2.1.20). Genes: trpA (H0A61_00401, A0A8A0RHY4), trpB (H0A61_00402, A0A8A0RJM1)
  (1S,2R)-1-C-(indol-3-yl)glycerol 3-phosphate + L-serine = D-glyceraldehyde 3-phosphate + L-tryptophan + H2O [RHEA:10532]

Pathway: L-tryptophan biosynthesis (amino-acid biosynthesis) in Koleobacter methoxysyntrophicus.
